Oxidative phosphorylation in Paraburkholderia franconis

Class: Energy metabolism. Proteins placed by automatic annotation (unreviewed entries).

Member: cytochrome-c oxidase (EC 7.1.1.9). Genes: ctaD (GCT13_21605, A0A7X1THN5), ctaD (GCT13_41515, A0A7X1TKU6)
  4 Fe(II)-[cytochrome c] + O2 + 8 H(+)(in) = 4 Fe(III)-[cytochrome c] + 2 H2O + 4 H(+)(out) [RHEA:11436]
